# Brca2
Organism: Mus musculus (translated from human by orthology)
Modification: phosphorylation
Evidence: text mining, prediction, high-throughput screens or automatic expansion of pathway diagrams; not curated as such by hand; the effect may be indirect
Protein name: Breast cancer type 2 susceptibility protein homolog

Proteins and sites reported downstream:
- Chek1: Ser317 [REACH; PMID 29118324]